MapMan bin: Protein modification > glycosylation > N-linked glycosylation > DPMS dolichol-phosphate-mannose synthase complex > catalytic component DPMS1
Species: Ananas comosus
Database: MapMan bin assignment (PLAZA 5.0)
Identifier: 18.1.1.2.1
Parent bin: Protein modification > glycosylation > N-linked glycosylation > DPMS dolichol-phosphate-mannose synthase complex

Genes assigned to this bin (1):
- Aco011808
